Organism: Sphingomonas hengshuiensis. Proteins placed by automatic annotation (unreviewed entries).

Sub-pathway: UDP from UMP (UMPK route)
Step 1 of 1: UMP kinase (EC 2.7.4.22). Genes: pyrH (TS85_07145, A0A7U4LEZ9)
  UMP + ATP = UDP + ADP [RHEA:24400]

Sub-pathway: CTP from UDP
Step 2 of 2: CTP synthase (glutamine hydrolyzing) (EC 6.3.4.2). Genes: pyrG (TS85_05980, A0A7U4J702)
  UTP + L-glutamine + ATP + H2O = CTP + L-glutamate + ADP + phosphate + 2 H(+) [RHEA:26426]
  L-glutamine + H2O = L-glutamate + NH4(+) [RHEA:15889]
  UTP + NH4(+) + ATP = CTP + ADP + phosphate + 2 H(+) [RHEA:16597]

Pathway: CTP biosynthesis via de novo pathway (pyrimidine metabolism) in Sphingomonas hengshuiensis.
